Histidine metabolism in Flavobacterium fontis DSM 25660
Subsystem of EMBL GEMs Flavobacterium fontis DSM 25660, a genome-scale metabolic model of Flavobacterium fontis DSM 25660. It holds 14 reactions and 12 genes.
The model file names no subsystems; reactions are grouped by the subsystem or pathway that their identifiers have in BiGG, VMH, KEGG or MetaCyc, so a group may be only a fragment of its pathway.

1. Phosphoribosylpyrophosphate synthetase (PRPPS), EC 2.7.6.1
   ATP + Alpha-D-Ribose 5-phosphate <=> AMP + H+ + 5-Phospho-alpha-D-ribose 1-diphosphate  (cytosol)
   Genes: WP_073360721.1

2. ATP phosphoribosyltransferase (ATPPRT), EC 2.4.2.17
   ATP + 5-Phospho-alpha-D-ribose 1-diphosphate => Diphosphate + 1-(5-Phosphoribosyl)-ATP  (cytosol)
   Genes: WP_073360463.1

3. Phosphoribosyl-ATP pyrophosphatase (PRATPP), EC 3.6.1.31
   H2O + 1-(5-Phosphoribosyl)-ATP => H+ + Diphosphate + 1-(5-Phosphoribosyl)-AMP  (cytosol)
   Genes: WP_073360450.1

4. Phosphoribosyl-AMP cyclohydrolase (PRAMPC), EC 3.5.4.19
   H2O + 1-(5-Phosphoribosyl)-AMP => 1-(5-Phosphoribosyl)-5-[(5-phosphoribosylamino)methylideneamino]imidazole-4-carboxamide  (cytosol)
   Genes: WP_073360450.1

5. 1-(5-phosphoribosyl)-5-[(5-phosphoribosylamino)methylideneamino)imidazole-4-carboxamide isomerase (PRMICI), EC 5.3.1.16
   1-(5-Phosphoribosyl)-5-[(5-phosphoribosylamino)methylideneamino]imidazole-4-carboxamide <=> 5-[(5-phospho-1-deoxyribulos-1-ylamino)methylideneamino]-1-(5-phosphoribosyl)imidazole-4-carboxamide  (cytosol)
   Genes: WP_073360453.1

6. Imidazole-glycerol-3-phosphate synthase (IG3PS), EC 4.1.3.-
   L-Glutamine + 5-[(5-phospho-1-deoxyribulos-1-ylamino)methylideneamino]-1-(5-phosphoribosyl)imidazole-4-carboxamide => 5-Amino-1-(5-Phospho-D-ribosyl)imidazole-4-carboxamide + D-erythro-1-(Imidazol-4-yl)glycerol 3-phosphate + L-Glutamate + H+  (cytosol)
   Genes: WP_073360452.1

7. Imidazoleglycerol-phosphate dehydratase (IGPDH), EC 4.2.1.19
   D-erythro-1-(Imidazol-4-yl)glycerol 3-phosphate => H2O + 3-(Imidazol-4-yl)-2-oxopropyl phosphate  (cytosol)
   Genes: WP_073360457.1

8. Histidinol-phosphate transaminase (HSTPT), EC 2.6.1.9
   L-Glutamate + 3-(Imidazol-4-yl)-2-oxopropyl phosphate => 2-Oxoglutarate + L-Histidinol phosphate  (cytosol)
   Genes: WP_073360459.1

9. Histidinol-phosphatase (HISTP), EC 3.1.3.15
   H2O + L-Histidinol phosphate => L-Histidinol + Phosphate  (cytosol)
   Genes: WP_073360457.1

10. Histidinol dehydrogenase (HISTD), EC 1.1.1.23
   H2O + L-Histidinol + 2 NAD+ => 3 H+ + L-Histidine + 2 NADH  (cytosol)
   Genes: WP_073360461.1

11. Histidase r (HISDr), EC 4.3.1.3
   L-Histidine => Ammonium + Urocanate  (cytosol)
   Genes: WP_073362457.1

12. Urocanase (URCN), EC 4.2.1.49
   H2O + Urocanate => 4-Imidazolone-5-propanoate  (cytosol)
   Genes: WP_073364193.1

13. Imidazolonepropionase (IZPN), EC 3.5.2.7
   H2O + 4-Imidazolone-5-propanoate => H+ + N-Formimidoyl-L-glutamate  (cytosol)
   Genes: WP_073362120.1

14. Formimidoylglutamase (FGLU), EC 3.5.3.8
   H+ + H2O + N-Formimidoyl-L-glutamate => L-Glutamate + Formamide  (cytosol)
   Genes: WP_073362116.1

Genes: WP_073360463.1, WP_073362116.1, WP_073362457.1, WP_073360461.1, WP_073360457.1, WP_073360459.1, WP_073360452.1, WP_073362120.1, WP_073360450.1, WP_073360453.1, WP_073360721.1, WP_073364193.1